Ribosome - Rasiella rasia
KEGG pathway mgel03010
Organism: Rasiella rasia (Prokaryotes > Bacteria > Bacteroidota > Rasiella)
The steps and any description are KEGG's general ones. This genome's genes are matched to them by orthology.
Only part of this genome's gene assignments is listed here.
Class: Genetic Information Processing > Translation

Genes
- rplK (G5B37_05550): large subunit ribosomal protein L11 [K02867]
- rplN (G5B37_06480): large subunit ribosomal protein L14 [K02874]
- rplO (G5B37_06435): large subunit ribosomal protein L15 [K02876]
- rplP (G5B37_06495): large subunit ribosomal protein L16 [K02878]
- rplQ (G5B37_06395): large subunit ribosomal protein L17 [K02879]
- rplR (G5B37_06450): large subunit ribosomal protein L18 [K02881]
- rplT (G5B37_14220): large subunit ribosomal protein L20 [K02887]
- rplU (G5B37_08205): large subunit ribosomal protein L21 [K02888]
- rplV (G5B37_06505): large subunit ribosomal protein L22 [K02890]
- rplW (G5B37_06520): large subunit ribosomal protein L23 [K02892]
- rplX (G5B37_06475): large subunit ribosomal protein L24 [K02895]
- rpmA (G5B37_08200): large subunit ribosomal protein L27 [K02899]
- rpmC (G5B37_06490): large subunit ribosomal protein L29 [K02904]
- rplC (G5B37_06530): large subunit ribosomal protein L3 [K02906]
- rpmD (G5B37_06440): large subunit ribosomal protein L30 [K02907]
- rpmF (G5B37_09850): large subunit ribosomal protein L32 [K02911]
- rpmG (G5B37_05295): large subunit ribosomal protein L33 [K02913]
- rpmH (G5B37_14750): large subunit ribosomal protein L34 [K02914]
- rpmI (G5B37_14225): large subunit ribosomal protein L35 [K02916]
- rpmJ (G5B37_06420): large subunit ribosomal protein L36 [K02919]
- rplD (G5B37_06525): large subunit ribosomal protein L4 [K02926]
- rplE (G5B37_06470): large subunit ribosomal protein L5 [K02931]
- rplL (G5B37_05535): large subunit ribosomal protein L7/L12 [K02935]
- rpsA (G5B37_02810): small subunit ribosomal protein S1 [K02945]
- rpsK (G5B37_06410): small subunit ribosomal protein S11 [K02948]
- rpsM (G5B37_06415): small subunit ribosomal protein S13 [K02952]
- rpsN (G5B37_06465): small subunit ribosomal protein S14 [K02954]
- rpsO (G5B37_12835): small subunit ribosomal protein S15 [K02956]
- rpsQ (G5B37_06485): small subunit ribosomal protein S17 [K02961]
- rpsR (G5B37_14910): small subunit ribosomal protein S18 [K02963]
- rpsS (G5B37_06510): small subunit ribosomal protein S19 [K02965]
- rpsB (G5B37_08800): small subunit ribosomal protein S2 [K02967]
- rpsC (G5B37_06500): small subunit ribosomal protein S3 [K02982]
- rpsD (G5B37_06405): small subunit ribosomal protein S4 [K02986]
- rpsE (G5B37_06445): small subunit ribosomal protein S5 [K02988]
- rpsG (G5B37_06545): small subunit ribosomal protein S7 [K02992]
- rpsH (G5B37_06460): small subunit ribosomal protein S8 [K02994]
- rpsI (G5B37_08795): small subunit ribosomal protein S9 [K02996]
